L-histidine biosynthesis in Nocardia mexicana

Class: Amino-acid biosynthesis. Proteins placed by automatic annotation (unreviewed entries).

Sub-pathway: L-histidine from 5-phospho-alpha-D-ribose 1-diphosphate
Step 1 of 9: ATP phosphoribosyltransferase (EC 2.4.2.17). Genes: hisG (DFR68_105338, A0A370H957)
  1-(5-phospho-beta-D-ribosyl)-ATP + diphosphate = 5-phospho-alpha-D-ribose 1-diphosphate + ATP [RHEA:18473]
Step 2 of 9: phosphoribosyl-ATP diphosphatase (EC 3.6.1.31). Genes: hisE (DFR68_105337, A0A370H3R7)
  1-(5-phospho-beta-D-ribosyl)-ATP + H2O = 1-(5-phospho-beta-D-ribosyl)-5'-AMP + diphosphate + H(+) [RHEA:22828]
Step 3 of 9: phosphoribosyl-AMP cyclohydrolase (EC 3.5.4.19); phosphoribosyl-ATP diphosphatase (EC 3.6.1.31). Genes: hisI (DFR68_106163, A0A370H1J8)
  1-(5-phospho-beta-D-ribosyl)-5'-AMP + H2O = 1-(5-phospho-beta-D-ribosyl)-5-[(5-phospho-beta-D-ribosylamino)methylideneamino]imidazole-4-carboxamide [RHEA:20049]
  1-(5-phospho-beta-D-ribosyl)-ATP + H2O = 1-(5-phospho-beta-D-ribosyl)-5'-AMP + diphosphate + H(+) [RHEA:22828]
Step 4 of 9: 1-(5-phosphoribosyl)-5-[(5-phosphoribosylamino)methylideneamino]imidazole-4-carboxamide isomerase (EC 5.3.1.16). Genes: hisA (DFR68_106166, A0A370H155)
  1-(5-phospho-beta-D-ribosyl)-5-[(5-phospho-beta-D-ribosylamino)methylideneamino]imidazole-4-carboxamide = 5-[(5-phospho-1-deoxy-D-ribulos-1-ylimino)methylamino]-1-(5-phospho-beta-D-ribosyl)imidazole-4-carboxamide [RHEA:15469]
Step 5 of 9: imidazole glycerol-phosphate synthase (EC 4.3.2.10). Genes: hisF (DFR68_106164, A0A370H286)
  5-[(5-phospho-1-deoxy-D-ribulos-1-ylimino)methylamino]-1-(5-phospho-beta-D-ribosyl)imidazole-4-carboxamide + L-glutamine = D-erythro-1-(imidazol-4-yl)glycerol 3-phosphate + 5-amino-1-(5-phospho-beta-D-ribosyl)imidazole-4-carboxamide + L-glutamate + H(+) [RHEA:24793]
Step 5 of 9: imidazole glycerol-phosphate synthase (EC 4.3.2.10); glutaminase (EC 3.5.1.2). Genes: hisH (DFR68_106168, A0A370H3H8)
  5-[(5-phospho-1-deoxy-D-ribulos-1-ylimino)methylamino]-1-(5-phospho-beta-D-ribosyl)imidazole-4-carboxamide + L-glutamine = D-erythro-1-(imidazol-4-yl)glycerol 3-phosphate + 5-amino-1-(5-phospho-beta-D-ribosyl)imidazole-4-carboxamide + L-glutamate + H(+) [RHEA:24793]
  L-glutamine + H2O = L-glutamate + NH4(+) [RHEA:15889]
Step 6 of 9: imidazoleglycerol-phosphate dehydratase (EC 4.2.1.19). Genes: hisB (DFR68_106169, A0A370H191)
  D-erythro-1-(imidazol-4-yl)glycerol 3-phosphate = 3-(imidazol-4-yl)-2-oxopropyl phosphate + H2O [RHEA:11040]
Step 7 of 9: histidinol-phosphate transaminase (EC 2.6.1.9). Genes: hisC (DFR68_106170, A0A370H232)
  L-histidinol phosphate + 2-oxoglutarate = 3-(imidazol-4-yl)-2-oxopropyl phosphate + L-glutamate [RHEA:23744]
Step 8 of 9: histidinol-phosphatase (EC 3.1.3.15). Genes: DFR68_13117 (A0A370GD69)
  L-histidinol phosphate + H2O = L-histidinol + phosphate [RHEA:14465]
Step 9 of 9: histidinol dehydrogenase (EC 1.1.1.23). Genes: hisD (DFR68_106171, A0A370H135)
  L-histidinol + 2 NAD(+) + H2O = L-histidine + 2 NADH + 3 H(+) [RHEA:20641]
